Organism: Mesobacillus campisalis. Proteins placed by automatic annotation (unreviewed entries).

Sub-pathway: L-glutamate 5-semialdehyde from L-glutamate
Step 1 of 2: glutamate 5-kinase (EC 2.7.2.11). Genes: proB (WQ57_12080, A0A0M2SW25), proB (WQ57_11885, A0A0M2SZ36)
  L-glutamate + ATP = L-glutamyl 5-phosphate + ADP [RHEA:14877]
Step 2 of 2: glutamate-5-semialdehyde dehydrogenase (EC 1.2.1.41). Genes: proA (WQ57_11890, A0A0M2SVZ7), proA (WQ57_12085, A0A0M2SY61)
  L-glutamate 5-semialdehyde + phosphate + NADP(+) = L-glutamyl 5-phosphate + NADPH + H(+) [RHEA:19541]

Sub-pathway: L-glutamate 5-semialdehyde from L-ornithine
Step 1 of 1: ornithine aminotransferase (EC 2.6.1.13). Genes: rocD (WQ57_24025, A0A0M2SHE4)
  a 2-oxocarboxylate + L-ornithine = L-glutamate 5-semialdehyde + an L-alpha-amino acid [RHEA:13877]

Sub-pathway: L-proline from L-glutamate 5-semialdehyde
Step 1 of 1: pyrroline-5-carboxylate reductase (EC 1.5.1.2). Genes: proC (WQ57_25485, A0A0M2SG62), proC (WQ57_19775, A0A0M2STR2)
  L-proline + NAD(+) = (S)-1-pyrroline-5-carboxylate + NADH + 2 H(+) [RHEA:14105]
  L-proline + NADP(+) = (S)-1-pyrroline-5-carboxylate + NADPH + 2 H(+) [RHEA:14109]
Step 1 of 1: pyrroline-5-carboxylate reductase (EC 1.5.1.2). Genes: proC (WQ57_12075, A0A0M2SZ77)
  L-proline + NADP(+) = (S)-1-pyrroline-5-carboxylate + NADPH + 2 H(+) [RHEA:14109]
  L-proline + NAD(+) = (S)-1-pyrroline-5-carboxylate + NADH + 2 H(+) [RHEA:14105]

Pathway: L-proline biosynthesis (amino-acid biosynthesis) in Mesobacillus campisalis.
